# HAND1
Organism: Homo sapiens
Evidence: text mining, prediction, high-throughput screens or automatic expansion of pathway diagrams; not curated as such by hand
Identifier: O96004
Protein name: Heart- and neural crest derivatives-expressed protein 1

Text-mined or predicted regulation:
- AKT1 (RAC-alpha serine/threonine-protein kinase) acts on HAND1 [NetworKIN; PMID 17570479]
- RPS6KA3 (Ribosomal protein S6 kinase alpha-3) acts on HAND1 [NetworKIN; PMID 17570479]
- ETS2 (Protein C-ets-2) induces transcription of HAND1 [GEREDB; PMID 20569982]
- HAND1 (Heart- and neural crest derivatives-expressed protein 1) induces transcription of HAND1 [ExTRI; PMID 19060921]
- HAND2 (Heart- and neural crest derivatives-expressed protein 2) induces transcription of HAND1 [ExTRI; PMID 16280598]
- HMGA1 (High mobility group protein HMG-I/HMG-Y) induces transcription of HAND1 [ExTRI; PMID 19060921]
- PAX3 (Paired box protein Pax-3) induces transcription of HAND1 [ExTRI; PMID 12527202]
- PHOX2A (Paired mesoderm homeobox protein 2A) induces transcription of HAND1 [ExTRI; PMID 16280598]
- PHOX2B (Paired mesoderm homeobox protein 2B) induces transcription of HAND1 [ExTRI; PMID 16280598]
- Transcription factors without a cited paper, each regulates transcription of HAND1: CEBPA, CTCF, E2F1, EGR1, ESR1, FOXA1, GATA3, MITF, STAT1, TFAP2C [PAZAR, DoRothEA confidence D]; CTBP2, SUZ12, TCF12 [ENCODE-proximal]; PAX6, PCGF2 [ReMap, DoRothEA confidence D]
- Phosphorylation at Ser98 by RPS6KA3 [KEA; PMID 17570479]
- Phosphorylation at Thr107 by RPS6KA3 [KEA; PMID 17570479]
- Phosphorylation at Ser109 by AKT1 [KEA; PMID 17570479]; RPS6KA3 [KEA; PMID 17570479]